Amino sugar and nucleotide sugar metabolism - Methanobacterium subterraneum
KEGG pathway msub00520
Organism: Methanobacterium subterraneum (Prokaryotes > Archaea > Methanobacteriota > Methanobacterium)
Derived from the reference map by orthology, which does not show that the pathway is active here.
Class: Metabolism > Glycan biosynthesis and metabolism

[UDP-GlcNAc biosynthesis, prokaryotes, Fru-6P => UDP-GlcNAc (module M00909, partly present)]
Step 1: D-Fructose 6-phosphate => D-Glucosamine 6-phosphate. L-Glutamine + D-Fructose 6-phosphate <=> L-Glutamate + D-Glucosamine 6-phosphate (R00768, EC 2.6.1.16). Catalysed by glutamine---fructose-6-phosphate transaminase (isomerizing): BK009_01215.
Step 2: D-Glucosamine 6-phosphate <=> alpha-D-Glucosamine 1-phosphate. Reaction R02060. No gene is listed for this step.
Step 3: alpha-D-Glucosamine 1-phosphate => N-Acetyl-alpha-D-glucosamine 1-phosphate. Acetyl-CoA + alpha-D-Glucosamine 1-phosphate <=> CoA + N-Acetyl-alpha-D-glucosamine 1-phosphate (R05332, EC 2.3.1.157). Catalysed by UDP-N-acetylglucosamine diphosphorylase / glucose-1-phosphate thymidylyltransferase / UDP-N-acetylgalactosamine diphosphorylase / glucosamine-1-phosphate N-acetyltransferase / galactosamine-1-phosphate N-acetyltransferase: BK009_00040.
Step 4: N-Acetyl-alpha-D-glucosamine 1-phosphate => UDP-N-acetyl-alpha-D-glucosamine. UTP + N-Acetyl-alpha-D-glucosamine 1-phosphate <=> Diphosphate + UDP-N-acetyl-alpha-D-glucosamine (R00416, EC 2.7.7.23). Catalysed by UDP-N-acetylglucosamine diphosphorylase / glucose-1-phosphate thymidylyltransferase / UDP-N-acetylgalactosamine diphosphorylase / glucosamine-1-phosphate N-acetyltransferase / galactosamine-1-phosphate N-acetyltransferase: BK009_00040.

[UDP-GalNAc biosynthesis, Fru-6P => UDP-GalNAc (module M01002, partly present)]
Step 1: D-Fructose 6-phosphate => D-Glucosamine 6-phosphate. Reaction R00768 (BK009_01215), as in step 1 of module M00909.
Step 2: D-Glucosamine 6-phosphate <=> D-Galactosamine 6-phosphate. Reaction R12220. No gene is listed for this step.
Step 3: D-Galactosamine 6-phosphate <=> alpha-D-Galactosamine 1-phosphate. Reaction R12221. No gene is listed for this step.
Step 4: alpha-D-Galactosamine 1-phosphate => N-Acetyl-alpha-D-galactosamine 1-phosphate. Acetyl-CoA + alpha-D-Galactosamine 1-phosphate <=> CoA + N-Acetyl-alpha-D-galactosamine 1-phosphate (R12242, EC 2.3.1.276). Catalysed by UDP-N-acetylglucosamine diphosphorylase / glucose-1-phosphate thymidylyltransferase / UDP-N-acetylgalactosamine diphosphorylase / glucosamine-1-phosphate N-acetyltransferase / galactosamine-1-phosphate N-acetyltransferase: BK009_00040.
Step 5: N-Acetyl-alpha-D-galactosamine 1-phosphate <=> UDP-N-acetyl-D-galactosamine. UTP + N-Acetyl-alpha-D-galactosamine 1-phosphate <=> Diphosphate + UDP-N-acetyl-D-galactosamine (R10183, EC 2.7.7.83). Catalysed by UDP-N-acetylglucosamine diphosphorylase / glucose-1-phosphate thymidylyltransferase / UDP-N-acetylgalactosamine diphosphorylase / glucosamine-1-phosphate N-acetyltransferase / galactosamine-1-phosphate N-acetyltransferase: BK009_00040.

[UDP-Glc biosynthesis, Glc => UDP-Glc (module M00549, partly present)]
Step 1: alpha-D-Glucose => alpha-D-Glucose 6-phosphate. Reaction R01786 or R02189. No gene is listed for this step.
Step 2: alpha-D-Glucose 6-phosphate <=> D-Glucose 1-phosphate. D-Glucose 1-phosphate <=> alpha-D-Glucose 6-phosphate (R00959, EC 5.4.2.2). Catalysed by phosphomannomutase / phosphoglucomutase: BK009_10610, BK009_06540.
Step 3: D-Glucose 1-phosphate <=> UDP-glucose. UTP + D-Glucose 1-phosphate <=> Diphosphate + UDP-glucose (R00289, EC 2.7.7.9). Catalysed by UTP--glucose-1-phosphate uridylyltransferase: BK009_11685.

[GDP-Man biosynthesis, Man => GDP-Man (module M01015, partly present)]
Step 1: D-Mannose => D-Mannose 6-phosphate. Reaction R01326. No gene is listed for this step.
Step 2: D-Mannose 6-phosphate <=> D-Mannose 1-phosphate (R01818, EC 5.4.2.8). Catalysed by phosphomannomutase / phosphoglucomutase: BK009_10610, BK009_06540.
Step 3: D-Mannose 1-phosphate <=> GDP-mannose. GTP + D-Mannose 1-phosphate <=> Diphosphate + GDP-mannose (R00885, EC 2.7.7.13). Catalysed by mannose-1-phosphate guanylyltransferase: BK009_06535.

[Further reactions]
UDP-glucose => UDP-glucuronate. UDP-glucose + H2O + 2 NAD+ <=> UDP-glucuronate + 2 NADH + 2 H+ (R00286, EC 1.1.1.22). Catalysed by UDPglucose 6-dehydrogenase: BK009_06230.
UDP-glucose <=> UDP-alpha-D-galactose (R00291, EC 5.1.3.2). Catalysed by UDP-glucose 4-epimerase: BK009_02650, BK009_11680.
UDP-N-acetyl-alpha-D-glucosamine <=> UDP-N-acetyl-D-mannosamine (R00420, EC 5.1.3.14). Catalysed by UDP-N-acetylglucosamine 2-epimerase (non-hydrolysing): BK009_01660.
D-Glucose 1-phosphate => dTDP-glucose. dTTP + D-Glucose 1-phosphate <=> Diphosphate + dTDP-glucose (R02328, EC 2.7.7.24). Catalysed by UDP-N-acetylglucosamine diphosphorylase / glucose-1-phosphate thymidylyltransferase / UDP-N-acetylgalactosamine diphosphorylase / glucosamine-1-phosphate N-acetyltransferase / galactosamine-1-phosphate N-acetyltransferase: BK009_00040.

[Other genes on the map]
BK009_01665: UDP-N-acetyl-D-mannosaminuronic acid dehydrogenase [K02472; EC 1.1.1.336]
BK009_02640: GDP-mannose 4,6-dehydratase [K01711; EC 4.2.1.47]
